Glycolysis / Gluconeogenesis - Spiroplasma helicoides
KEGG pathway shj00010
Organism: Spiroplasma helicoides (Prokaryotes > Bacteria > Mycoplasmatota > Spiroplasma)
Derived from the reference map by orthology, which does not show that the pathway is active here.
Class: Metabolism > Carbohydrate metabolism

Glycolysis is the process of converting glucose into pyruvate and generating small amounts of ATP (energy) and NADH (reducing power). It is a central pathway that produces important precursor metabolites: six-carbon compounds of glucose-6P and fructose-6P and three-carbon compounds of glycerone-P, glyceraldehyde-3P, glycerate-3P, phosphoenolpyruvate, and pyruvate. Acetyl-CoA, another important precursor metabolite, is produced by oxidative decarboxylation of pyruvate. When the enzyme genes of this pathway are examined in completely sequenced genomes, the reaction steps of three-carbon compounds from glycerone-P to pyruvate form a conserved core module, which is found in almost all organisms and which sometimes contains operon structures in bacterial genomes. Gluconeogenesis is a synthesis pathway of glucose from noncarbohydrate precursors. It is essentially a reversal of glycolysis with minor variations of alternative paths.

Glycolysis (Embden-Meyerhof pathway), glucose => pyruvate (module M00001, complete in this genome):
(1) alpha-D-Glucose => alpha-D-Glucose 6-phosphate. ATP + alpha-D-Glucose <=> ADP + alpha-D-Glucose 6-phosphate (R01786, EC 2.7.1.2). Catalysed by glucokinase: glk (SHELI_v1c01700), glk (SHELI_v1c02000), glk (SHELI_v1c05830).
(2) alpha-D-Glucose 6-phosphate <=> D-Fructose 6-phosphate (R13199, EC 5.3.1.9). Catalysed by glucose-6-phosphate isomerase: pgi (SHELI_v1c07370).
(3) D-Fructose 6-phosphate => D-Fructose 1,6-bisphosphate. ATP + D-Fructose 6-phosphate <=> ADP + D-Fructose 1,6-bisphosphate (R00756, EC 2.7.1.11). Catalysed by 6-phosphofructokinase 1: pfkA (SHELI_v1c01890).
(4) D-Fructose 1,6-bisphosphate <=> Glycerone phosphate + D-Glyceraldehyde 3-phosphate (R01068, EC 4.1.2.13). Catalysed by fructose-bisphosphate aldolase, class II: gatY-kbaY (SHELI_v1c04920), fbaA (SHELI_v1c11150).
(5) Glycerone phosphate <=> D-Glyceraldehyde 3-phosphate. D-Glyceraldehyde 3-phosphate <=> Glycerone phosphate (R01015, EC 5.3.1.1). Catalysed by triosephosphate isomerase (TIM): tpiA (SHELI_v1c01600).
(6) D-Glyceraldehyde 3-phosphate <=> 3-Phospho-D-glyceroyl phosphate. D-Glyceraldehyde 3-phosphate + Orthophosphate + NAD+ <=> 3-Phospho-D-glyceroyl phosphate + NADH + H+ (R01061, EC 1.2.1.12). Catalysed by glyceraldehyde 3-phosphate dehydrogenase (phosphorylating): gap (SHELI_v1c07910).
(7) 3-Phospho-D-glyceroyl phosphate <=> 3-Phospho-D-glycerate. ATP + 3-Phospho-D-glycerate <=> ADP + 3-Phospho-D-glyceroyl phosphate (R01512, EC 2.7.2.3). Catalysed by phosphoglycerate kinase: pgk (SHELI_v1c07890).
(8) 3-Phospho-D-glycerate <=> 2-Phospho-D-glycerate. 2-Phospho-D-glycerate <=> 3-Phospho-D-glycerate (R01518, EC 5.4.2.12). Catalysed by 2,3-bisphosphoglycerate-independent phosphoglycerate mutase: gpmI (SHELI_v1c01620).
(9) 2-Phospho-D-glycerate <=> Phosphoenolpyruvate. 2-Phospho-D-glycerate <=> Phosphoenolpyruvate + H2O (R00658, EC 4.2.1.11). Catalysed by enolase 1/2/3: eno (SHELI_v1c01850).
(10) Phosphoenolpyruvate => Pyruvate. ATP + Pyruvate <=> ADP + Phosphoenolpyruvate (R00200, EC 2.7.1.40). Catalysed by pyruvate kinase: pyk (SHELI_v1c01900), pyk (SHELI_v1c01910).

Pyruvate oxidation, pyruvate => acetyl-CoA (module M00307, complete in this genome):
(1) Pyruvate + Thiamin diphosphate => 2-(alpha-Hydroxyethyl)thiamine diphosphate. Pyruvate + Thiamin diphosphate <=> 2-(alpha-Hydroxyethyl)thiamine diphosphate + CO2 (R00014, EC 1.2.4.1). Catalysed by pyruvate dehydrogenase E1 component subunit alpha: pdhA (SHELI_v1c10710); pyruvate dehydrogenase E1 component subunit beta: pdhB (SHELI_v1c10700).
(2) 2-(alpha-Hydroxyethyl)thiamine diphosphate + Enzyme N6-(lipoyl)lysine <=> [Dihydrolipoyllysine-residue acetyltransferase] S-acetyldihydrolipoyllysine + Thiamin diphosphate (R03270, EC 1.2.4.1). Catalysed by pyruvate dehydrogenase E1 component subunit alpha: pdhA; pyruvate dehydrogenase E1 component subunit beta: pdhB.
(3) [Dihydrolipoyllysine-residue acetyltransferase] S-acetyldihydrolipoyllysine <=> Acetyl-CoA + Enzyme N6-(dihydrolipoyl)lysine. Acetyl-CoA + Enzyme N6-(dihydrolipoyl)lysine <=> CoA + [Dihydrolipoyllysine-residue acetyltransferase] S-acetyldihydrolipoyllysine (R02569, EC 2.3.1.12). Catalysed by pyruvate dehydrogenase E2 component (dihydrolipoyllysine-residue acetyltransferase): pdhC (SHELI_v1c10690).
Alternative to steps 1-3: Pyruvate => Acetyl-CoA. Pyruvate + CoA + NAD+ <=> Acetyl-CoA + CO2 + NADH + H+ (R00209, EC 1.2.1.104). Catalysed by pyruvate dehydrogenase E1 component subunit alpha: pdhA; pyruvate dehydrogenase E1 component subunit beta: pdhB; dihydrolipoyl dehydrogenase: pdhD (SHELI_v1c10680); pyruvate dehydrogenase E2 component (dihydrolipoyllysine-residue acetyltransferase): pdhC.
(4) Enzyme N6-(dihydrolipoyl)lysine <=> Enzyme N6-(lipoyl)lysine. Enzyme N6-(dihydrolipoyl)lysine + NAD+ <=> Enzyme N6-(lipoyl)lysine + NADH + H+ (R07618, EC 1.8.1.4). Catalysed by dihydrolipoyl dehydrogenase: pdhD.

Further reactions:
D-Fructose 1,6-bisphosphate => D-Fructose 6-phosphate. D-Fructose 1,6-bisphosphate + H2O <=> D-Fructose 6-phosphate + Orthophosphate (R00762, EC 3.1.3.11). Catalysed by fructose-1,6-bisphosphatase II: glpX (SHELI_v1c02470).
beta-D-Glucose => beta-D-Glucose 6-phosphate. ATP + beta-D-Glucose <=> ADP + beta-D-Glucose 6-phosphate (R01600, EC 2.7.1.2). Catalysed by glucokinase: glk.
alpha-D-Glucose 6-phosphate <=> beta-D-Glucose 6-phosphate (R02739, EC 5.3.1.9). Catalysed by glucose-6-phosphate isomerase: pgi.
alpha-D-Glucose 6-phosphate <=> beta-D-Fructose 6-phosphate (R02740, EC 5.3.1.9). Catalysed by glucose-6-phosphate isomerase: pgi.
D-Glyceraldehyde 3-phosphate => 3-Phospho-D-glycerate. D-Glyceraldehyde 3-phosphate + NADP+ + H2O <=> 3-Phospho-D-glycerate + NADPH + H+ (R01058, EC 1.2.1.9). Catalysed by glyceraldehyde-3-phosphate dehydrogenase (NADP+): gapN (SHELI_v1c07320).
(S)-Lactate <=> Pyruvate. (S)-Lactate + NAD+ <=> Pyruvate + NADH + H+ (R00703, EC 1.1.1.27). Catalysed by L-lactate dehydrogenase: ldh (SHELI_v1c00920).
Ethanol <=> Acetaldehyde. Ethanol + NAD+ <=> Acetaldehyde + NADH + H+ (R00754, EC 1.1.1.1). Catalysed by acetaldehyde dehydrogenase / alcohol dehydrogenase: adhE (SHELI_v1c08310); alcohol dehydrogenase, propanol-preferring: adhP (SHELI_v1c08890).
D-Glucose 1-phosphate <=> alpha-D-Glucose 6-phosphate (R00959, EC 5.4.2.2). Catalysed by phosphoglucomutase: manB (SHELI_v1c02810).
D-Glucose => alpha-D-Glucose 6-phosphate. Protein N(pi)-phospho-L-histidine + D-Glucose <=> Protein histidine + alpha-D-Glucose 6-phosphate (R02738, EC 2.7.1.199). Catalysed by sugar PTS system EIIA component: crr (SHELI_v1c01140); glucose PTS system EIICB or EIICBA component: ptsG (SHELI_v1c06010), ptsG (SHELI_v1c07710).
Salicin => Salicin 6-phosphate. Protein N(pi)-phospho-L-histidine + Salicin <=> Protein histidine + Salicin 6-phosphate (R04394, EC 2.7.1.-). Catalysed by sugar PTS system EIIA component: crr.
Salicin 6-phosphate => beta-D-Glucose 6-phosphate. Salicin 6-phosphate + H2O <=> Salicyl alcohol + beta-D-Glucose 6-phosphate (R05134, EC 3.2.1.86). Catalysed by 6-phospho-beta-glucosidase: bglA (SHELI_v1c01940), bglA (SHELI_v1c09730).
Arbutin => Arbutin 6-phosphate. Protein N(pi)-phospho-L-histidine + Arbutin <=> Protein histidine + Arbutin 6-phosphate (R05132, EC 2.7.1.-). Catalysed by sugar PTS system EIIA component: crr.
Arbutin 6-phosphate => beta-D-Glucose 6-phosphate. Arbutin 6-phosphate + H2O <=> Hydroquinone + beta-D-Glucose 6-phosphate (R05133, EC 3.2.1.86). Catalysed by 6-phospho-beta-glucosidase: bglA.

Modules complete in this genome:
Glycolysis, core module involving three-carbon compounds (M00002)
Glycolysis (Embden-Meyerhof pathway), glucose => pyruvate (M00001)
Pyruvate oxidation, pyruvate => acetyl-CoA (M00307)
